L-methionine biosynthesis via de novo pathway in Desulfuromonas acetoxidans DSM 684

Class: Amino-acid biosynthesis. Proteins placed by automatic annotation (unreviewed entries).

Sub-pathway: L-homoserine from L-aspartate
Step 1 of 3: aspartate kinase (EC 2.7.2.4). Genes: Dace_0535 (Q1JY31)
  L-aspartate + ATP = 4-phospho-L-aspartate + ADP [RHEA:23776]
Step 2 of 3: aspartate-semialdehyde dehydrogenase (EC 1.2.1.11). Genes: Dace_1938 (Q1K344)
  L-aspartate 4-semialdehyde + phosphate + NADP(+) = 4-phospho-L-aspartate + NADPH + H(+) [RHEA:24284]
Step 3 of 3: homoserine dehydrogenase (EC 1.1.1.3). Genes: Dace_2216 (Q1K0M5)
  L-homoserine + NADP(+) = L-aspartate 4-semialdehyde + NADPH + H(+) [RHEA:15761]

Sub-pathway: L-methionine from L-homocysteine (MetE route)
Step 1 of 1: 5-methyltetrahydropteroyltriglutamate--homocysteine S-methyltransferase (EC 2.1.1.14). Genes: metE (Dace_0677, Q1JWT2)
  5-methyltetrahydropteroyltri-L-glutamate + L-homocysteine = tetrahydropteroyltri-L-glutamate + L-methionine [RHEA:21196]

Sub-pathway: L-methionine from L-homocysteine (MetH route)
Step 1 of 1: methionine synthase (EC 2.1.1.13). Genes: Dace_0403 (Q1JWJ4)
  (6S)-5-methyl-5,6,7,8-tetrahydrofolate + L-homocysteine = (6S)-5,6,7,8-tetrahydrofolate + L-methionine [RHEA:11172]

Sub-pathway: O-acetyl-L-homoserine from L-homoserine
Step 1 of 1: homoserine O-acetyltransferase (EC 2.3.1.31). Genes: metXA (Dace_1448, Q1JZI1)
  L-homoserine + acetyl-CoA = O-acetyl-L-homoserine + CoA [RHEA:13701]
